# DNA replication - Psychrosphaera ytuae
KEGG pathway psym03030
Organism: Psychrosphaera ytuae (Prokaryotes > Bacteria > other Gammaproteobacteria > Psychrosphaera)
Genes are placed on KEGG's reference pathway by orthology. The organism may not use every step.
Class: Genetic Information Processing > Replication and repair

## Genes
- J1N51_09480: DUF3283 domain-containing protein [K02345; EC 2.7.7.7]
- dnaQ (J1N51_00635): DNA polymerase III subunit epsilon [K02342; EC 2.7.7.7]
- J1N51_11205: DNA polymerase III subunit epsilon [K02342; EC 2.7.7.7]
- dnaE (J1N51_04820): DNA polymerase III subunit alpha [K02337; EC 2.7.7.7]
- dnaX (J1N51_04660): DNA polymerase III subunit gamma/tau [K02343; EC 2.7.7.7]
- J1N51_00275: hypothetical protein [K02341; EC 2.7.7.7]
- holA (J1N51_02645): DNA polymerase III subunit delta [K02340; EC 2.7.7.7]
- J1N51_12825: DNA polymerase III subunit chi [K02339; EC 2.7.7.7]
- dnaN (J1N51_09360): DNA polymerase III subunit beta [K02338; EC 2.7.7.7]
- dnaB (J1N51_10765): replicative DNA helicase [K02314; EC 5.6.2.3]
- dnaG (J1N51_13035): DNA primase [K02316; EC 2.7.7.101]
- ssb (J1N51_10525): single-stranded DNA-binding protein [K03111]
- rnhA (J1N51_00630): ribonuclease HI [K03469; EC 3.1.26.4]
- rnhB (J1N51_04825): ribonuclease HII [K03470; EC 3.1.26.4]
- polA (J1N51_11015): DNA polymerase I [K02335; EC 2.7.7.7]
- ligA (J1N51_13755): NAD-dependent DNA ligase LigA [K01972; EC 6.5.1.2]
